Pyridoxine 5'-phosphate biosynthesis in Sphingomonas ginsenosidivorax

Class: Cofactor biosynthesis. Proteins placed by automatic annotation (unreviewed entries).

Sub-pathway: pyridoxine 5'-phosphate from D-erythrose 4-phosphate
Step 4 of 5: 4-hydroxythreonine-4-phosphate dehydrogenase (EC 1.1.1.262). Genes: pdxA (FSB78_05790, A0A5C6UEN9)
  4-(phosphooxy)-L-threonine + NAD(+) = 3-amino-2-oxopropyl phosphate + CO2 + NADH [RHEA:32275]
Step 5 of 5: pyridoxine 5'-phosphate synthase (EC 2.6.99.2). Genes: pdxJ (FSB78_14680, A0A5C6UI32)
  3-amino-2-oxopropyl phosphate + 1-deoxy-D-xylulose 5-phosphate = pyridoxine 5'-phosphate + phosphate + 2 H2O + H(+) [RHEA:15265]
